One subsystem of EMBL GEMs Sulfobacillus thermosulfidooxidans DSM 9293, a genome-scale metabolic model of Sulfobacillus thermosulfidooxidans DSM 9293: 3 reactions and 3 genes.
The model file names no subsystems; reactions are grouped by the subsystem or pathway that their identifiers have in BiGG, VMH, KEGG or MetaCyc, so a group may be only a fragment of its pathway.

reaction | equation | compartment | EC | gene rule | PMID
DCTP deaminase | CTP + H+ + H2O => Ammonium + UTP | cytosol | 3.5.4.13 | WP_020375729.1 | -
Pyruvate kinase(5) | H+ + IDP + Phosphoenolpyruvate => ITP + Pyruvate | cytosol | 2.7.1.40 | WP_028962331.1 | -
Pyrimidine-nucleoside phosphorylase (cytosine) | Cytosine + Alpha-D-Ribose 1-phosphate => Cytidine + Phosphate | cytosol | 2.4.2.2 | WP_084661146.1 | -

Genes: WP_020375729.1, WP_028962331.1, WP_084661146.1

Subsystem: Pyrimidine metabolism